A KEGG organism pathway
Organism: Candidatus Kinetoplastidibacterium galati (Prokaryotes > Bacteria > Betaproteobacteria > Kinetoplastidibacterium)
Derived from the reference map by orthology, which does not show that the pathway is active here.

Reactions
- 2-Phosphoglycolate => Glycolate. 2-Phosphoglycolate + H2O <=> Glycolate + Orthophosphate (R01334, EC 3.1.3.18). Catalysed by phosphoglycolate phosphatase: ST1E_0276.
- Glyoxylate + L-Glutamate => 2-Oxoglutarate + Glycine. Glycine + 2-Oxoglutarate <=> Glyoxylate + L-Glutamate (R00372, EC 2.6.1.-). Catalysed by 2-aminoadipate transaminase: ST1E_0146.
- Glyoxylate => Glycine. L-Alanine + Glyoxylate <=> Pyruvate + Glycine (R00369, EC 2.6.1.-). Catalysed by 2-aminoadipate transaminase: ST1E_0146.
- Glycine => L-Serine. 5,10-Methylenetetrahydrofolate + Glycine + H2O <=> Tetrahydrofolate + L-Serine (R00945, EC 2.1.2.1). Catalysed by glycine hydroxymethyltransferase: ST1E_0029.
- Glycine => Ammonia. Glycine + Tetrahydrofolate + NAD+ <=> 5,10-Methylenetetrahydrofolate + Ammonia + CO2 + NADH + H+ (R01221, EC 1.4.1.27). Catalysed by dihydrolipoyl dehydrogenase: ST1E_0785.
- Acetate => Acetyl-CoA. ATP + Acetate + CoA <=> AMP + Diphosphate + Acetyl-CoA (R00235, EC 6.2.1.1). Catalysed by acetyl-CoA synthetase: ST1E_0800.

The pathway described above: Glyoxylate and dicarboxylate metabolism - Candidatus Kinetoplastidibacterium galati
KEGG pathway kga00630
Class: Metabolism > Carbohydrate metabolism
